A KEGG organism pathway
Organism: Deefgea tanakiae (Prokaryotes > Bacteria > Betaproteobacteria > Deefgea)
Derived from the reference map by orthology, which does not show that the pathway is active here.

[Reaction sequence 1]
(1) Carbamoyl phosphate + L-Ornithine => L-Citrulline. Carbamoyl phosphate + L-Ornithine <=> Orthophosphate + L-Citrulline (R01398, EC 2.1.3.3). Catalysed by ornithine carbamoyltransferase: argF (K4H28_03225).
(2) L-Citrulline + L-Aspartate => N-(L-Arginino)succinate. ATP + L-Citrulline + L-Aspartate <=> AMP + Diphosphate + N-(L-Arginino)succinate (R01954, EC 6.3.4.5). Catalysed by argininosuccinate synthase: K4H28_03215.
(3) N-(L-Arginino)succinate => L-Arginine + Fumarate. N-(L-Arginino)succinate <=> Fumarate + L-Arginine (R01086, EC 4.3.2.1). Catalysed by argininosuccinate lyase: argH (K4H28_15780).

[Reaction sequence 2 (genes listed for only part of it)]
(1) Ammonia => L-Glutamine. ATP + L-Glutamate + Ammonia <=> ADP + Orthophosphate + L-Glutamine (R00253, EC 6.3.1.2). Catalysed by glutamine synthetase: glnA (K4H28_02860), K4H28_00090.
(2) L-Glutamine => Carbamoyl phosphate. 2 ATP + L-Glutamine + HCO3- + H2O <=> 2 ADP + Orthophosphate + L-Glutamate + Carbamoyl phosphate (R00575, EC 6.3.5.5). Catalysed by carbamoyl-phosphate synthase large subunit: carB (K4H28_04160); carbamoyl-phosphate synthase small subunit: carA (K4H28_04155).
(3) Carbamoyl phosphate => L-Citrulline. Reaction R01398 (argF), as in step 1 of reaction sequence 1.
(4) L-Citrulline => N-(L-Arginino)succinate. Reaction R01954 (K4H28_03215), as in step 2 of reaction sequence 1.
(5) N-(L-Arginino)succinate => L-Arginine. Reaction R01086 (argH), as in step 3 of reaction sequence 1.
(6) L-Arginine => CO2 + Ammonia. Reaction R13308. No gene is listed for this step.

[Reaction sequence 3 (genes listed for only part of it)]
(1) L-Glutamate => N-Acetyl-L-glutamate. Acetyl-CoA + L-Glutamate <=> CoA + N-Acetyl-L-glutamate (R00259, EC 2.3.1.1). Catalysed by glutamate N-acetyltransferase / amino-acid N-acetyltransferase: argJ (K4H28_06850); amino-acid N-acetyltransferase: argA (K4H28_12790).
(2) N-Acetyl-L-glutamate => N-Acetyl-L-glutamate 5-phosphate. ATP + N-Acetyl-L-glutamate <=> ADP + N-Acetyl-L-glutamate 5-phosphate (R02649, EC 2.7.2.8). Catalysed by acetylglutamate kinase: argB (K4H28_00345).
(3) N-Acetyl-L-glutamate 5-phosphate => N-Acetyl-L-glutamate 5-semialdehyde. N-Acetyl-L-glutamate 5-semialdehyde + Orthophosphate + NADP+ <=> N-Acetyl-L-glutamate 5-phosphate + NADPH + H+ (R03443, EC 1.2.1.38). Catalysed by N-acetyl-gamma-glutamyl-phosphate reductase: argC (K4H28_00620).
(4) N-Acetyl-L-glutamate 5-semialdehyde => N-Acetylornithine. Reaction R02283. No gene is listed for this step.
(5) N-Acetylornithine <=> L-Ornithine. N-Acetylornithine + L-Glutamate <=> L-Ornithine + N-Acetyl-L-glutamate (R02282, EC 2.3.1.35). Catalysed by glutamate N-acetyltransferase / amino-acid N-acetyltransferase: argJ.

[Further reactions]
* L-Glutamate <=> Ammonia. L-Glutamate + NAD+ + H2O <=> 2-Oxoglutarate + Ammonia + NADH + H+ (R00243, EC 1.4.1.2). Catalysed by glutamate dehydrogenase: K4H28_06355.
* L-Arginine <=> L-Citrulline. L-Arginine + H2O <=> L-Citrulline + Ammonia (R00552, EC 3.5.3.6). Catalysed by arginine deiminase: arcA (K4H28_13095).
* L-Glutamine => Ammonia. L-Glutamine + H2O <=> L-Glutamate + Ammonia (R00256, EC 6.3.5.5). Catalysed by carbamoyl-phosphate synthase large subunit: carB; carbamoyl-phosphate synthase small subunit: carA.
* 2-Oxoglutarate => L-Glutamate. L-Alanine + 2-Oxoglutarate <=> Pyruvate + L-Glutamate (R00258, EC 2.6.1.2). Catalysed by alanine-synthesizing transaminase: K4H28_02180.

This pathway is Arginine biosynthesis - Deefgea tanakiae.
KEGG pathway dtk00220
Class: Metabolism > Amino acid metabolism

[Modules complete in this genome]
* Arginine biosynthesis, ornithine => arginine (M00844)
